MapMan bin: Cell wall organisation > sporopollenin > biosynthesis > acyl-CoA synthetase (ACS5)
Species: Olea europaea
Database: MapMan bin assignment (PLAZA 5.0)
Identifier: 21.8.1.3
Parent bin: Cell wall organisation > sporopollenin > biosynthesis

Genes assigned to this bin (2):
- Oeu010240.1
- Oeu062149.1
